EMBL GEMs Microtetraspora malaysiensis NBRC 100735: Transport
Organism: Microtetraspora malaysiensis NBRC 100735
96 reactions and 107 genes.
The model file names no subsystems; reactions are grouped by the subsystem or pathway that their identifiers have in BiGG, VMH, KEGG or MetaCyc, so a group may be only a fragment of its pathway.

- H+ [extracellular space] + 2 Hydroxymethyl phenol [extracellular space] <-> H+ [cytosol] + 2 Hydroxymethyl phenol [cytosol]. 2  hydroxymethyl phenol transport inout via proton symport, no gene assigned.
- H+ [extracellular space] + 2-Phosphoglycolate [extracellular space] <-> 2-Phosphoglycolate [cytosol] + H+ [cytosol]. 2 Phosphoglycolate transport inout via proton symport, no gene assigned.
- 3'-AMP [extracellular space] + H+ [extracellular space] <-> H+ [cytosol] + 3'-AMP [cytosol]. 3  AMP transport inout via proton symport, no gene assigned.
- 3'-cmp [extracellular space] + H+ [extracellular space] <-> H+ [cytosol] + 3'-cmp [cytosol]. 3  CMP transport in via proton symport, no gene assigned.
- 3'-GMP [extracellular space] + H+ [extracellular space] <-> H+ [cytosol] + 3'-GMP [cytosol]. Guanosine 3  phsophate transport inout via proton symport, no gene assigned.
- 3'-UMP [extracellular space] + H+ [extracellular space] <-> H+ [cytosol] + 3'-UMP [cytosol]. 3  UMP transport in via proton symport, no gene assigned.
- 4-Hydroxy-L-threonine [extracellular space] <-> 4-Hydroxy-L-threonine [periplasm]. 4-hydroxy-L-threonine transport, encoded by WP_067142564.1.
- L Arabinitol [extracellular space] <-> L Arabinitol [cytosol]. L arabinitol transport via passive diffusion, no gene assigned.
- Phosphoenolpyruvate [cytosol] + N-Acetyl-D-glucosamine [extracellular space] -> N-Acetyl-D-glucosamine 6-phosphate [cytosol] + Pyruvate [cytosol]. N-Acetyl-D-glucosamine transport via PEP:Pyr PTS, encoded by WP_067129305.1 and WP_067134534.1 and WP_067134808.1.
- Acetyl-cystine-bimane [cytosol] <-> Acetyl-cystine-bimane [extracellular space]. ACYSBMNt, no gene assigned.
- Adenosine [extracellular space] + H+ [extracellular space] -> Adenosine [cytosol] + H+ [cytosol]. Adenosine transport in via proton symport, encoded by WP_067139070.1.
- ATP [cytosol] + H2O [cytosol] + L-Arabinose [extracellular space] -> ADP [cytosol] + L-Arabinose [cytosol] + H+ [cytosol] + Phosphate [cytosol]. L-arabinose transport via ABC system (EC 3.6.3.17), encoded by WP_067132272.1 and WP_067132273.1 and WP_067137227.1.
- Phosphoenolpyruvate [cytosol] + Arbutin [extracellular space] -> Arbutin 6-phosphate [cytosol] + Pyruvate [cytosol]. Arbutin transport via PEPPyr PTS, no gene assigned.
- Bimane [cytosol] <-> Bimane [extracellular space]. BMNt, no gene assigned.
- Calcium [cytosol] + H+ [extracellular space] <-> H+ [cytosol] + Calcium [extracellular space]. Calcium transport inout via proton antiporter, encoded by WP_067140002.1.
- ATP [cytosol] + Cadmium [cytosol] + H2O [cytosol] -> ADP [cytosol] + H+ [cytosol] + Phosphate [cytosol] + Cadmium [extracellular space]. Cadmium transport out via ABC system (EC 3.6.3.46), encoded by WP_067127198.1 or WP_067143920.1 or WP_084258823.1.
- ATP [cytosol] + H2O [cytosol] + Cellulose (n=6 repeating units) [extracellular space] -> ADP [cytosol] + H+ [cytosol] + Phosphate [cytosol] + Cellulose (n=6 repeating units) [cytosol]. Oligo-cellulose (6) transport via ABC system, encoded by WP_067143385.1 and WP_067143388.1 and WP_067143391.1 and WP_067143394.1 and WP_084259734.1.
- ATP [cytosol] + H2O [cytosol] + Cellulose (n=4 repeating units) [extracellular space] -> ADP [cytosol] + H+ [cytosol] + Phosphate [cytosol] + Cellulose (n=4 repeating units) [cytosol]. Oligo-cellulose transport via ABC system, encoded by WP_067143385.1 and WP_067143388.1 and WP_067143391.1 and WP_067143394.1 and WP_084259734.1.
- ATP [cytosol] + H2O [cytosol] + Cellobiose [extracellular space] -> ADP [cytosol] + H+ [cytosol] + Phosphate [cytosol] + Cellobiose [cytosol]. Cellobiose transport via ATP transporter, encoded by WP_067143385.1 and WP_067143388.1 and WP_067143391.1 and WP_067143394.1 and WP_084259734.1.
- ATP [cytosol] + H2O [cytosol] + Choline [extracellular space] -> ADP [cytosol] + Choline [cytosol] + H+ [cytosol] + Phosphate [cytosol]. Choline transport via ABC system, encoded by WP_067125651.1 and WP_067125661.1 and WP_067126175.1 and WP_084258356.1.
- Cytosine [extracellular space] + H+ [extracellular space] -> Cytosine [cytosol] + H+ [cytosol]. Cytosine transport in via proton symport, encoded by WP_067138313.1 or WP_067139070.1.
- H+ [extracellular space] + Diacetyl [cytosol] -> H+ [cytosol] + Diacetyl [extracellular space]. Diacetyl transport out via proton antiport, no gene assigned.
- Dihydroxyacetone [extracellular space] <-> Dihydroxyacetone [cytosol]. Dihydroxyacetone transport via facilitated diffusion, no gene assigned.
- ATP [cytosol] + H2O [cytosol] + Cys-Gly [extracellular space] -> ADP [cytosol] + Cys-Gly [cytosol] + H+ [cytosol] + Phosphate [cytosol]. Dipeptide transport via ABC system  cgly, encoded by WP_067138804.1 and WP_067139834.1 and WP_067141415.1 and WP_084259501.1.
- 1-deoxy-D-xylulose [extracellular space] <-> 1-deoxy-D-xylulose [periplasm]. 1-deoxy-d-xyluose transport, encoded by WP_067142564.1.
- ATP [cytosol] + H2O [cytosol] + Fe2+ [extracellular space] -> ADP [cytosol] + Fe2+ [cytosol] + H+ [cytosol] + Phosphate [cytosol]. Iron (II) transport via ABC system, encoded by WP_067140891.1 or (WP_067142589.1 and WP_084259687.1).
- ATP [cytosol] + H2O [cytosol] + Fe3+ [extracellular space] -> ADP [cytosol] + Fe3+ [cytosol] + H+ [cytosol] + Phosphate [cytosol]. Iron (III) transport via ABC system (EC 3.6.3.30), encoded by WP_067142589.1 and WP_084259687.1.
- Fe3+ [extracellular space] -> Fe3+ [cytosol]. Ferric iron uptake, plasma membrane, encoded by WP_067132137.1 and WP_067132139.1 and WP_067132142.1.
- Fumarate [extracellular space] + H+ [extracellular space] <-> Fumarate [cytosol] + H+ [cytosol]. Fumarate reversible transport via symport, encoded by WP_067133785.1.
- D-Galactose [extracellular space] + H+ [extracellular space] -> D-Galactose [cytosol] + H+ [cytosol]. D galactose transport in via proton symport, encoded by WP_067127236.1.
- Phosphoenolpyruvate [cytosol] + Galactitol [extracellular space] -> Galactitol 1-phosphate [cytosol] + Pyruvate [cytosol]. Galactitol transport via PEP:Pyr PTS, no gene assigned.
- D-Galacturonate [extracellular space] + H+ [extracellular space] <-> D-Galacturonate [cytosol] + H+ [cytosol]. D-galacturonate transport via proton symport, reversible, encoded by WP_067134770.1.
- ATP [cytosol] + H2O [cytosol] + D-Glucose [extracellular space] -> ADP [cytosol] + D-Glucose [cytosol] + H+ [cytosol] + Phosphate [cytosol]. D-glucose transport via ABC system (EC 3.6.3.17), encoded by WP_067141353.1 and WP_067142348.1 and WP_084259596.1.
- D-Glucuronate [extracellular space] + H+ [extracellular space] <-> D-Glucuronate [cytosol] + H+ [cytosol]. D-glucuronate transport via proton symport, reversible, encoded by WP_067134770.1.
- ATP [cytosol] + H2O [cytosol] + L-Glutamine [extracellular space] -> ADP [cytosol] + L-Glutamine [cytosol] + H+ [cytosol] + Phosphate [cytosol]. L-glutamine transport via ABC system (EC 3.6.3.21), encoded by WP_067132705.1 and WP_067132711.1 and WP_067134359.1 and WP_067137620.1.
- ATP [cytosol] + H2O [cytosol] + L-Glutamate [extracellular space] -> ADP [cytosol] + L-Glutamate [cytosol] + H+ [cytosol] + Phosphate [cytosol]. L-glutamate transport via ABC system (EC 3.6.3.21), encoded by WP_067134359.1 and WP_067137620.1.
- L-Glutamate [extracellular space] + H+ [extracellular space] <-> L-Glutamate [cytosol] + H+ [cytosol]. L glutamate transport via proton symport  reversible, encoded by WP_067133785.1.
- ATP [cytosol] + H2O [cytosol] + Beta-1,3/1,4-glucan (Barley, n=6, Glc beta1->3,4 Glc) [extracellular space] -> ADP [cytosol] + H+ [cytosol] + Phosphate [cytosol] + Beta-1,3/1,4-glucan (Barley, n=6, Glc beta1->3,4 Glc) [cytosol]. Glucan transport via ATP transporter, no gene assigned.
- ATP [cytosol] + H2O [cytosol] + Beta-1,3/1,4-glucan (Barley, n=4, Glc beta1->3,4 Glc) [extracellular space] -> ADP [cytosol] + H+ [cytosol] + Phosphate [cytosol] + Beta-1,3/1,4-glucan (Barley, n=4, Glc beta1->3,4 Glc) [cytosol]. Glucan transport via ATP transporter, no gene assigned.
- L-Glutamate [extracellular space] + Sodium [extracellular space] -> L-Glutamate [cytosol] + Sodium [cytosol]. Na+/glutamate symport, encoded by WP_067133785.1.
- ATP [cytosol] + H2O [cytosol] + Glycine betaine [extracellular space] -> ADP [cytosol] + Glycine betaine [cytosol] + H+ [cytosol] + Phosphate [cytosol]. Glycine betaine transport via ABC system, encoded by WP_067125651.1 and WP_067125661.1 and WP_067126175.1 and WP_084258356.1.
- Glycine betaine [extracellular space] + H+ [extracellular space] <-> Glycine betaine [cytosol] + H+ [cytosol]. Glycine betaine transport via proton symport, reversible, no gene assigned.
- ATP [cytosol] + H2O [cytosol] + Glycerol 3-phosphate [extracellular space] -> ADP [cytosol] + Glycerol 3-phosphate [cytosol] + H+ [cytosol] + Phosphate [cytosol]. Sn-Glycerol 3-phosphate transport via ABC system (EC 3.6.3.20), encoded by WP_067131028.1 and WP_067131916.1 and WP_067142560.1.
- H+ [periplasm] + Hexadecanoate (n-C16:0) [periplasm] -> H+ [cytosol] + Hexadecanoate (n-C16:0) [cytosol]. Hexadecanoate transport via proton symport, encoded by WP_067125897.1.
- ATP [cytosol] + H2O [cytosol] + Hexanesulfonate [extracellular space] -> ADP [cytosol] + H+ [cytosol] + Phosphate [cytosol] + Hexanesulfonate [cytosol]. Hexanesulfonate transport via ABC system, no gene assigned.
- Hg2+ [extracellular space] <-> Hg2+ [cytosol]. Mercury transport, encoded by WP_067140720.1.
- H+ [extracellular space] + Hydroquinone [extracellular space] <-> H+ [cytosol] + Hydroquinone [cytosol]. Hydroquinone transport inout via proton symport, no gene assigned.
- H+ [extracellular space] + L-Isoleucine [extracellular space] <-> H+ [cytosol] + L-Isoleucine [cytosol]. L isoleucine reversible transport via proton symport, encoded by WP_067135070.1 and WP_084259049.1.
- H+ [extracellular space] + Inosine [extracellular space] -> H+ [cytosol] + Inosine [cytosol]. Inosine transport in via proton symport, encoded by WP_067139070.1.
- H+ [extracellular space] + Myo-Inositol [extracellular space] <-> H+ [cytosol] + Myo-Inositol [cytosol]. Inositol transport in via proton symport, encoded by WP_067138079.1.
- ATP [cytosol] + H2O [cytosol] + Lactose [extracellular space] -> ADP [cytosol] + H+ [cytosol] + Lactose [cytosol] + Phosphate [cytosol]. Lactose transport via ABC system (import), encoded by (WP_067131031.1 and WP_067135252.1 and WP_067138020.1) or (WP_067134344.1 and WP_067135194.1 and WP_084259339.1).
- H+ [extracellular space] + L-Leucine [extracellular space] <-> H+ [cytosol] + L-Leucine [cytosol]. L leucine reversible transport via proton symport, encoded by WP_067135070.1 and WP_084259049.1.
- L-Lactate [cytosol] + H+ [extracellular space] -> H+ [cytosol] + L-Lactate [extracellular space]. L LACt3, encoded by WP_084258523.1.
- ATP [cytosol] + H2O [cytosol] + Laminaribiose [extracellular space] -> ADP [cytosol] + H+ [cytosol] + Phosphate [cytosol] + Laminaribiose [cytosol]. Laminoribiose transport via ABC-transporter, no gene assigned.
- L-Lysine [cytosol] + H+ [extracellular space] -> H+ [cytosol] + L-Lysine [extracellular space]. L lysine transport out via proton antiport reversible, encoded by WP_084258565.1.
- H+ [extracellular space] + L-Malate [extracellular space] <-> H+ [cytosol] + L-Malate [cytosol]. L malate reversible transport via proton symport, encoded by WP_067133785.1.
- ATP [cytosol] + H2O [cytosol] + Maltose [extracellular space] -> ADP [cytosol] + H+ [cytosol] + Maltose [cytosol] + Phosphate [cytosol]. Maltose transport via ABC system (EC 3.6.3.19), encoded by (WP_067131028.1 and WP_067133570.1 and WP_067135102.1) or (WP_067141353.1 and WP_067142348.1 and WP_084259596.1).
- ATP [cytosol] + H2O [cytosol] + Maltoheptaose [extracellular space] -> ADP [cytosol] + H+ [cytosol] + Maltoheptaose [cytosol] + Phosphate [cytosol]. MALTHPabc, encoded by WP_067141353.1 and WP_067142348.1 and WP_084259596.1.
- ATP [cytosol] + H2O [cytosol] + Mannobiose (beta-1,4) [extracellular space] -> ADP [cytosol] + H+ [cytosol] + Phosphate [cytosol] + Mannobiose (beta-1,4) [cytosol]. Mannobiose transport via ABC transporter, encoded by WP_067143385.1 and WP_067143388.1 and WP_067143391.1 and WP_067143394.1 and WP_084259734.1.
- ATP [cytosol] + H2O [cytosol] + Mannotriose (beta-1,4) [extracellular space] -> ADP [cytosol] + H+ [cytosol] + Phosphate [cytosol] + Mannotriose (beta-1,4) [cytosol]. Mannotriose transport via ABC transporter, encoded by WP_067143385.1 and WP_067143388.1 and WP_067143391.1 and WP_067143394.1 and WP_084259734.1.
- ATP [cytosol] + H2O [cytosol] + Mannotetraose [extracellular space] -> ADP [cytosol] + H+ [cytosol] + Phosphate [cytosol] + Mannotetraose [cytosol]. Mannotetraose transport via ABC transporter, encoded by WP_067143385.1 and WP_067143388.1 and WP_067143391.1 and WP_067143394.1 and WP_084259734.1.
- ATP [cytosol] + H2O [cytosol] + L-Methionine [extracellular space] -> ADP [cytosol] + H+ [cytosol] + L-Methionine [cytosol] + Phosphate [cytosol]. L-methionine transport via ABC system, encoded by WP_067132203.1 and WP_067132206.1 and WP_067132209.1.
- Magnesium [extracellular space] -> Magnesium [cytosol]. Magnesium transport in/out via permease (no H+), encoded by WP_067137816.1 or WP_067143102.1 or WP_084259655.1.
- H+ [extracellular space] + Mn2+ [extracellular space] -> H+ [cytosol] + Mn2+ [cytosol]. Manganese transport in via proton symport, encoded by WP_067140905.1 or WP_084258469.1.
- Sodium [cytosol] + 2 H+ [extracellular space] -> 2 H+ [cytosol] + Sodium [extracellular space]. Sodium proton antiporter (H:NA is 2), encoded by WP_067136560.1.
- ATP [cytosol] + H2O [cytosol] + Nickel [extracellular space] -> ADP [cytosol] + H+ [cytosol] + Nickel [cytosol] + Phosphate [cytosol]. Nickel transport via ABC system (EC 3.6.3.24), encoded by WP_067139034.1.
- Nitrite [cytosol] + Nitrate [extracellular space] -> Nitrate [cytosol] + Nitrite [extracellular space]. Nitrate transport in via nitrite antiport, encoded by WP_084259362.1.
- Phthiocerol dimycocerosate A (Mtb) [cytosol] -> Phthiocerol dimycocerosate A (Mtb) [extracellular space]. Pdima translocase, no gene assigned.
- ATP [cytosol] + H2O [cytosol] + Phosphate [extracellular space] -> ADP [cytosol] + H+ [cytosol] + 2 Phosphate [cytosol]. Phosphate transport via ABC system (EC 3.6.3.27), encoded by WP_067125910.1.
- ATP [cytosol] + H2O [cytosol] + L-Proline [extracellular space] -> ADP [cytosol] + H+ [cytosol] + Phosphate [cytosol] + L-Proline [cytosol]. L-proline transport via ABC system, encoded by WP_067125651.1 and WP_067125661.1 and WP_067126175.1 and WP_084258356.1.
- ATP [cytosol] + H2O [cytosol] + Putrescine [extracellular space] -> ADP [cytosol] + H+ [cytosol] + Phosphate [cytosol] + Putrescine [cytosol]. Putrescine transport via ABC system (EC 3.6.3.31), encoded by (WP_067124579.1 and WP_067124583.1 and WP_067139208.1 and WP_084259443.1) or (WP_067128571.1 and WP_067128574.1 and WP_067129019.1 and WP_084258656.1).
- Putrescine [cytosol] + Agmatine [periplasm] <-> Agmatine [cytosol] + Putrescine [periplasm]. Agmatine/putrescine antiporter (periplasm), no gene assigned.
- H+ [extracellular space] + Raffinose [extracellular space] -> H+ [cytosol] + Raffinose [cytosol]. Raffinose transport in via proton symport, no gene assigned.
- ATP [cytosol] + H2O [cytosol] + D-Ribose [extracellular space] -> ADP [cytosol] + H+ [cytosol] + Phosphate [cytosol] + D-Ribose [cytosol]. D-ribose transport via ABC system (EC 3.6.3.17), encoded by WP_067141353.1 and WP_067142348.1 and WP_084259596.1.
- H+ [extracellular space] + Shikimate [extracellular space] <-> H+ [cytosol] + Shikimate [cytosol]. SKMt2, encoded by WP_067139095.1.
- H+ [extracellular space] + Sulfate [extracellular space] -> H+ [cytosol] + Sulfate [cytosol]. Sulfate transport in via proton symport, encoded by WP_067127482.1.
- ATP [cytosol] + H2O [cytosol] + Spermidine [extracellular space] -> ADP [cytosol] + H+ [cytosol] + Phosphate [cytosol] + Spermidine [cytosol]. Spermidine transport via ABC system (EC 3.6.3.31), encoded by (WP_067124579.1 and WP_067124583.1 and WP_067139208.1 and WP_084259443.1) or (WP_067128571.1 and WP_067128574.1 and WP_067129019.1 and WP_084258656.1).
- Sulfur [extracellular space] <-> Sulfur [cytosol]. Sulfur diffusion, spontaneous (no gene).
- ATP [cytosol] + H2O [cytosol] + Sulfate [extracellular space] -> ADP [cytosol] + H+ [cytosol] + Phosphate [cytosol] + Sulfate [cytosol]. Sulfate transport via ABC system (EC 3.6.3.25), encoded by WP_067137691.1 and WP_067137693.1 and WP_067137695.1 and WP_084259307.1.
- ATP [cytosol] + H2O [cytosol] + Trehalose [extracellular space] -> ADP [cytosol] + H+ [cytosol] + Phosphate [cytosol] + Trehalose [cytosol]. Trehalose  transport via ABC system, encoded by WP_067141353.1 and WP_067142348.1 and WP_084259596.1.
- ATP [cytosol] + H2O [cytosol] + Thiosulfate [extracellular space] -> ADP [cytosol] + H+ [cytosol] + Phosphate [cytosol] + Thiosulfate [cytosol]. Thiosulfate transport via ABC system (EC 3.6.3.25), encoded by WP_067137691.1 and WP_067137693.1 and WP_067137695.1 and WP_084259307.1.
- H+ [extracellular space] + Uracil [extracellular space] -> H+ [cytosol] + Uracil [cytosol]. Uracil transport in via proton symport, encoded by WP_067131409.1.
- H+ [extracellular space] + L-Valine [extracellular space] <-> H+ [cytosol] + L-Valine [cytosol]. L valine reversible transport via proton symport, encoded by WP_067135070.1 and WP_084259049.1.
- ATP [cytosol] + H2O [cytosol] + Xylotriose [extracellular space] -> ADP [cytosol] + H+ [cytosol] + Phosphate [cytosol] + Xylotriose [cytosol]. Xylotriose ABC transport, no gene assigned.
- ATP [cytosol] + H2O [cytosol] + D-Xylose [extracellular space] -> ADP [cytosol] + H+ [cytosol] + Phosphate [cytosol] + D-Xylose [cytosol]. D-xylose transport via ABC system, encoded by (WP_067125472.1 and WP_067131249.1 and WP_084258972.1) or (WP_067125767.1 and WP_067135718.1 and WP_084258971.1) or (WP_067141353.1 and WP_067142348.1 and WP_084259596.1).
- ATP [cytosol] + H2O [cytosol] + Xylobiose [extracellular space] -> ADP [cytosol] + H+ [cytosol] + Phosphate [cytosol] + Xylobiose [cytosol]. Xylobiose ABC transport, no gene assigned.
- H+ [extracellular space] + D-Xylose [extracellular space] -> H+ [cytosol] + D-Xylose [cytosol]. D-xylose transport in via proton symport, encoded by WP_067126908.1.
- Cadmium [cytosol] + H+ [extracellular space] + Potassium [extracellular space] -> H+ [cytosol] + Potassium [cytosol] + Cadmium [extracellular space]. Cadminum transport out via antiport, encoded by WP_067138648.1.
- Potassium [cytosol] + Sodium [extracellular space] -> Sodium [cytosol] + Potassium [extracellular space]. NAKtr, encoded by WP_067135742.1.
- ATP [cytosol] + H2O [cytosol] + Potassium [extracellular space] -> ADP [cytosol] + H+ [cytosol] + Potassium [cytosol] + Phosphate [cytosol]. Potassium ABC transporter (EC 3.6.3.12), encoded by WP_067143881.1 and WP_067143883.1 and WP_067143885.1.
- Zinc [cytosol] + H+ [extracellular space] + Potassium [extracellular space] -> H+ [cytosol] + Potassium [cytosol] + Zinc [extracellular space]. Zinc transport out via antiport, encoded by WP_067138648.1.
- ATP [cytosol] + H2O [cytosol] + Zinc [extracellular space] -> ADP [cytosol] + H+ [cytosol] + Phosphate [cytosol] + Zinc [cytosol]. Zinc transport via ABC system (EC 3.6.3.5), encoded by WP_067132485.1 and WP_067132486.1 and WP_067135302.1.
- ATP [cytosol] + H2O [cytosol] + Co2+ [extracellular space] -> ADP [cytosol] + Co2+ [cytosol] + H+ [cytosol] + Phosphate [cytosol]. Cobalt transport via ABC system, encoded by WP_067126373.1 and WP_067126376.1 and WP_067126379.1.
- Co2+ [cytosol] <-> Co2+ [extracellular space]. Cobalt (Co+2) transport via diffusion (extracellular to cytoplasm), encoded by WP_067137816.1 or WP_067143102.1.
- ATP [cytosol] + H2O [cytosol] + Cu2+ [extracellular space] -> ADP [cytosol] + Cu2+ [cytosol] + H+ [cytosol] + Phosphate [cytosol]. Copper transport via ABC system (EC 3.6.3.4), encoded by WP_067134844.1.
- ATP [cytosol] + Cu2+ [cytosol] + H2O [cytosol] -> ADP [cytosol] + H+ [cytosol] + Phosphate [cytosol] + Cu2+ [extracellular space]. Copper export via ATPase (EC 3.6.3.4), encoded by WP_067134844.1 or WP_067143920.1 or WP_084259017.1.